7,8-dihydroneopterin triphosphate biosynthesis in Hoylesella pleuritidis F0068

Class: Cofactor biosynthesis. Proteins placed by automatic annotation (unreviewed entries).

Sub-pathway: 7,8-dihydroneopterin triphosphate from GTP
Step 1 of 1: GTP cyclohydrolase I (EC 3.5.4.16). Genes: folE (HMPREF1218_1861, U2LHZ5)
  GTP + H2O = 7,8-dihydroneopterin 3'-triphosphate + formate + H(+) [RHEA:17473]
